Pathway: Sulfur metabolism - Aminithiophilus ramosus
KEGG pathway aram00920
Organism: Aminithiophilus ramosus (Prokaryotes > Bacteria > Synergistota > Aminithiophilus)
Projected from a reference pathway through KEGG orthologs, so not all of it need apply to this organism.
Class: Metabolism > Energy metabolism

Sulfur is an essential element for life and the metabolism of organic sulfur compounds plays an important role in the global sulfur cycle. Sulfur occurs in various oxidation states ranging from +6 in sulfate to -2 in sulfide (H2S). Sulfate reduction can occur in both an energy consuming assimilatory pathway and an energy producing dissimilatory pathway. The assimilatory pathway, which is found in a wide range of organisms, produces reduced sulfur compounds for the biosynthesis of S-containing amino acids and does not lead to direct excretion of sulfide. In the dissimilatory pathway, which is restricted to obligatory anaerobic bacterial and archaeal lineages, sulfate (or sulfur) is the terminal electron acceptor of the respiratory chain producing large quantities of inorganic sulfide. Both pathways start from the activation of sulfate by reaction with ATP to form adenylyl sulfate (APS). In the assimilatory pathway APS is converted to 3'-phosphoadenylyl sulfate (PAPS) and then reduced to sulfite, and sulfite is further reduced to sulfide by the assimilatory sulfite reductase. In the dissimilatory pathway APS is directly reduced to sulfite, and sulfite is further reduced to sulfide by the dissimilatory sulfite reductase. The capacity for oxidation of sulfur is quite widespread among bacteria and archaea, comprising phototrophs and chemolithoautotrophs. The SOX (sulfur-oxidation) system is a well-known sulfur oxidation pathway and is found in both photosynthetic and non-photosynthetic sulfur-oxidizing bacteria. Green sulfur bacteria and purple sulfur bacteria carry out anoxygenic photosynthesis with reduced sulfur compounds such as sulfide and elemental sulfur, as well as thiosulfate (in some species with the SOX system), as the electron donor for photoautotrophic growth. In some chemolithoautotrophic sulfur oxidizers (such as Thiobacillus denitrificans), it has been suggested that dissimilatory sulfur reduction enzymes operate in the reverse direction, forming a sulfur oxidation pathway from sulfite to APS and then to sulfate.

Cysteine biosynthesis, serine => cysteine (module M00021, complete in this genome)
1) L-Serine => O-Acetyl-L-serine. L-Serine + Acetyl-CoA <=> O-Acetyl-L-serine + CoA (R00586, EC 2.3.1.30). Catalysed by serine O-acetyltransferase: cysE (KAR29_01845).
2) O-Acetyl-L-serine + Hydrogen sulfide => L-Cysteine. O-Acetyl-L-serine + Hydrogen sulfide <=> L-Cysteine + Acetate (R00897, EC 2.5.1.47). Catalysed by cysteine synthase: cysK (KAR29_01850).

Further reactions
* 3'-Phosphoadenylyl sulfate => Adenylyl sulfate. 3'-Phosphoadenylyl sulfate + H2O <=> Adenylyl sulfate + Orthophosphate (R00508, EC 3.1.3.7). Catalysed by bifunctional oligoribonuclease and PAP phosphatase NrnA: KAR29_07225.

Other genes on the map
* KAR29_00240: NrtA/SsuA/CpmA family ABC transporter substrate-binding protein [K15553]
* KAR29_00230: ABC transporter permease [K15554]
* KAR29_00235: ABC transporter ATP-binding protein [K15555; EC 7.6.2.14]

Compounds on the reference map, across all species
Acetate; Succinate; 3'-Phosphoadenylyl sulfate; Adenosine 3',5'-bisphosphate; Sulfate; L-Serine; Acetaldehyde; Sulfur; Sulfite; L-Cysteine; L-Homocysteine; Adenylyl sulfate; Taurine; L-Homoserine; Hydrogen sulfide; Thiosulfate; Methanethiol; Dimethyl sulfide; O-Acetyl-L-serine; O-Succinyl-L-homoserine; Trithionate; Tetrathionate; 2-(Methylthio)ethanesulfonate; S,S-Dimethyl-beta-propiothetin; 3-(Methylthio)propanoate; Dimethyl sulfone; Dimethyl sulfoxide; Methanesulfonic acid; Alkanesulfonate; S-Sulfanylglutathione; Polysulfide; 3-(Methylthio)propanoyl-CoA; 3-(Methylthio)acryloyl-CoA; Protein-trisulfide

Modules complete in this genome
* Cysteine biosynthesis, serine => cysteine (M00021)

Related pathways
* Glycine, serine and threonine metabolism; Cysteine and methionine metabolism; Methane metabolism; Other carbon fixation pathways
